Organism: Pedococcus badiiscoriae. Proteins placed by automatic annotation (unreviewed entries).

Sub-pathway: 1,4-dihydroxy-2-naphthoate from chorismate
Step 2 of 7: 2-succinyl-5-enolpyruvyl-6-hydroxy-3-cyclohexene-1-carboxylic-acid synthase (EC 2.2.1.9). Genes: menD (BJ986_000934, A0A852WB05)
  isochorismate + 2-oxoglutarate + H(+) = 5-enolpyruvoyl-6-hydroxy-2-succinyl-cyclohex-3-ene-1-carboxylate + CO2 [RHEA:25593]
Step 4 of 7: o-succinylbenzoate synthase (EC 4.2.1.113). Genes: menC (BJ986_000942, A0A852WJL2)
  (1R,6R)-6-hydroxy-2-succinyl-cyclohexa-2,4-diene-1-carboxylate = 2-succinylbenzoate + H2O [RHEA:10196]
Step 6 of 7: 1,4-dihydroxy-2-naphthoyl-CoA synthase (EC 4.1.3.36). Genes: menB (BJ986_000948, A0A852WG37)
  2-succinylbenzoyl-CoA + H(+) = 1,4-dihydroxy-2-naphthoyl-CoA + H2O [RHEA:26562]

Pathway: 1,4-dihydroxy-2-naphthoate biosynthesis (quinol/quinone metabolism) in Pedococcus badiiscoriae.
